Ubiquinone and other terpenoid-quinone biosynthesis - Thermobaculum terrenum
KEGG pathway ttr00130
Organism: Thermobaculum terrenum (Prokaryotes > Bacteria > Chloroflexota > Thermobaculum)
Derived from the reference map by orthology, which does not show that the pathway is active here.
Class: Metabolism > Metabolism of cofactors and vitamins

[Menaquinone biosynthesis, chorismate (+ polyprenyl-PP) => menaquinol (module M00116, partly present)]
1) Chorismate <=> Isochorismate. Reaction R01717. No gene is listed for this step.
2) Isochorismate => 2-Succinyl-5-enolpyruvyl-6-hydroxy-3-cyclohexene-1-carboxylate. Isochorismate + 2-Oxoglutarate <=> 2-Succinyl-5-enolpyruvyl-6-hydroxy-3-cyclohexene-1-carboxylate + CO2 (R08165, EC 2.2.1.9). Catalysed by 2-succinyl-5-enolpyruvyl-6-hydroxy-3-cyclohexene-1-carboxylate synthase: Tter_1233.
3) 2-Succinyl-5-enolpyruvyl-6-hydroxy-3-cyclohexene-1-carboxylate => (1R,6R)-6-Hydroxy-2-succinylcyclohexa-2,4-diene-1-carboxylate. 2-Succinyl-5-enolpyruvyl-6-hydroxy-3-cyclohexene-1-carboxylate <=> (1R,6R)-6-Hydroxy-2-succinylcyclohexa-2,4-diene-1-carboxylate + Pyruvate (R08166, EC 4.2.99.20). Catalysed by 2-succinyl-6-hydroxy-2,4-cyclohexadiene-1-carboxylate synthase: Tter_1232.
4) (1R,6R)-6-Hydroxy-2-succinylcyclohexa-2,4-diene-1-carboxylate => 2-Succinylbenzoate. 2-Succinylbenzoate + H2O <=> (1R,6R)-6-Hydroxy-2-succinylcyclohexa-2,4-diene-1-carboxylate (R04031, EC 4.2.1.113). Catalysed by o-succinylbenzoate synthase: Tter_0823.
5) 2-Succinylbenzoate => 2-Succinylbenzoyl-CoA. ATP + 2-Succinylbenzoate + CoA <=> AMP + Diphosphate + 2-Succinylbenzoyl-CoA (R04030, EC 6.2.1.26). Catalysed by o-succinylbenzoate---CoA ligase: Tter_1229.
6) 2-Succinylbenzoyl-CoA <=> 1,4-Dihydroxy-2-naphthoyl-CoA. 2-Succinylbenzoyl-CoA <=> 1,4-Dihydroxy-2-naphthoyl-CoA + H2O (R07263, EC 4.1.3.36). Catalysed by naphthoate synthase: Tter_1231.
7) 1,4-Dihydroxy-2-naphthoyl-CoA => 1,4-Dihydroxy-2-naphthoate. Reaction R07262. No gene is listed for this step.
8) 1,4-Dihydroxy-2-naphthoate + all-trans-Polyprenyl diphosphate => Demethylmenaquinol. all-trans-Polyprenyl diphosphate + 1,4-Dihydroxy-2-naphthoate <=> Demethylmenaquinol + Diphosphate + CO2 (R10757, EC 2.5.1.74). Catalysed by 1,4-dihydroxy-2-naphthoate polyprenyltransferase: Tter_1230.
9) Demethylmenaquinol => Menaquinol. Demethylmenaquinol + S-Adenosyl-L-methionine <=> Menaquinol + S-Adenosyl-L-homocysteine (R09736, EC 2.1.1.163). Catalysed by demethylmenaquinone methyltransferase / 2-methoxy-6-polyprenyl-1,4-benzoquinol methylase: Tter_0503.

[Further reactions]
2-Methoxy-6-all-trans-polyprenyl-1,4-benzoquinol => 5-Methoxy-2-methyl-3-(all-trans-polyprenyl)benzene-1,4-diol. S-Adenosyl-L-methionine + 2-Methoxy-6-all-trans-polyprenyl-1,4-benzoquinol <=> S-Adenosyl-L-homocysteine + 5-Methoxy-2-methyl-3-(all-trans-polyprenyl)benzene-1,4-diol (R09737, EC 2.1.1.201). Catalysed by demethylmenaquinone methyltransferase / 2-methoxy-6-polyprenyl-1,4-benzoquinol methylase: Tter_0503.
Phylloquinone => Phylloquinol. Phylloquinone + NADH + H+ <=> Phylloquinol + NAD+ (R03816, EC 1.6.5.2). Catalysed by NAD(P)H dehydrogenase (quinone): Tter_2568.
Menaquinone => Menaquinol. Menaquinone + H+ + NADH <=> Menaquinol + NAD+ (R02964, EC 1.6.5.2). Catalysed by NAD(P)H dehydrogenase (quinone): Tter_2568.
2-Polyprenyl-6-methoxy-1,4-benzoquinone + S-Adenosyl-L-methionine <=> 2-Polyprenyl-3-methyl-6-methoxy-1,4-benzoquinone + S-Adenosyl-L-homocysteine (R08774). Catalysed by demethylmenaquinone methyltransferase / 2-methoxy-6-polyprenyl-1,4-benzoquinol methylase: Tter_0503.
